A KEGG organism pathway
Organism: Rhodomicrobium vannielii (Prokaryotes > Bacteria > Alphaproteobacteria > Rhodomicrobium)
Projected from a reference pathway through KEGG orthologs, so not all of it need apply to this organism.

[Reaction sequence 1]
Step 1: L-Methionine => S-Adenosyl-L-methionine. Orthophosphate + Diphosphate + S-Adenosyl-L-methionine <=> ATP + L-Methionine + H2O (R00177, EC 2.5.1.6). Catalysed by S-adenosylmethionine synthetase: Rvan_2858.
Step 2: S-Adenosyl-L-methionine => S-Adenosyl-L-homocysteine. S-Adenosyl-L-methionine + DNA cytosine <=> S-Adenosyl-L-homocysteine + 5-Methylcytosine in DNA (R04858, EC 2.1.1.37). Catalysed by DNA (cytosine-5)-methyltransferase 1: Rvan_1484.
Step 3: S-Adenosyl-L-homocysteine => L-Homocysteine. S-Adenosyl-L-homocysteine + H2O <=> Adenosine + L-Homocysteine (R00192, EC 3.13.2.1). Catalysed by adenosylhomocysteinase: Rvan_0272.
Step 4: L-Serine + L-Homocysteine => L-Cystathionine. L-Serine + L-Homocysteine <=> L-Cystathionine + H2O (R01290, EC 4.2.1.22). Catalysed by cystathionine beta-synthase: Rvan_1851.

[Reaction sequence 2 (genes listed for only part of it)]
Step 1: Tetrahydrofolate <=> 5,10-Methylenetetrahydrofolate. 5,10-Methylenetetrahydrofolate + Glycine + H2O <=> Tetrahydrofolate + L-Serine (R00945, EC 2.1.2.1). Catalysed by glycine hydroxymethyltransferase: Rvan_0739.
Step 2: 5,10-Methylenetetrahydrofolate <=> 5,10-Methenyltetrahydrofolate. 5,10-Methylenetetrahydrofolate + NADP+ <=> 5,10-Methenyltetrahydrofolate + NADPH (R01220, EC 1.5.1.5). Catalysed by methylenetetrahydrofolate dehydrogenase (NADP+) / methenyltetrahydrofolate cyclohydrolase: Rvan_3520.
Step 3: 5,10-Methenyltetrahydrofolate <=> 10-Formyltetrahydrofolate. 5,10-Methenyltetrahydrofolate + H2O <=> 10-Formyltetrahydrofolate + H+ (R01655, EC 3.5.4.9). Catalysed by methylenetetrahydrofolate dehydrogenase (NADP+) / methenyltetrahydrofolate cyclohydrolase: Rvan_3520.
Step 4: 10-Formyltetrahydrofolate <=> Tetrahydrofolate. Reaction R00943. No gene is listed for this step.

[Further reactions]
* L-Cystathionine => L-Cysteine. L-Cystathionine + H2O <=> L-Cysteine + Ammonia + 2-Oxobutanoate (R01001, EC 4.4.1.1). Catalysed by cystathionine gamma-lyase: Rvan_1852.
* 5-Methyltetrahydrofolate <=> Tetrahydrofolate. 5-Methyltetrahydrofolate + L-Homocysteine <=> Tetrahydrofolate + L-Methionine (R00946, EC 2.1.1.13). Catalysed by 5-methyltetrahydrofolate--homocysteine methyltransferase: Rvan_2604.
* Tetrahydrofolate <=> 5,10-Methylenetetrahydrofolate. [Protein]-S8-aminomethyldihydrolipoyllysine + Tetrahydrofolate <=> Dihydrolipoylprotein + 5,10-Methylenetetrahydrofolate + Ammonia (R04125, EC 2.1.2.10). Catalysed by glycine cleavage system T protein (aminomethyltransferase): Rvan_0033.
* 5,10-Methylenetetrahydrofolate <=> Dihydrofolate. dUMP + 5,10-Methylenetetrahydrofolate <=> Dihydrofolate + dTMP (R02101, EC 2.1.1.45). Catalysed by thymidylate synthase: Rvan_1008.
* Dihydrofolate <=> Tetrahydrofolate. Tetrahydrofolate + NAD+ <=> Dihydrofolate + NADH + H+ (R00936, EC 1.5.1.3). Catalysed by dihydrofolate reductase: Rvan_1009.
* Dihydrofolate <=> Tetrahydrofolate. Tetrahydrofolate + NADP+ <=> Dihydrofolate + NADPH + H+ (R00939, EC 1.5.1.3). Catalysed by dihydrofolate reductase: Rvan_1009.
* 5,10-Methylenetetrahydrofolate => 5-Methyltetrahydrofolate. 5-Methyltetrahydrofolate + NAD+ <=> 5,10-Methylenetetrahydrofolate + NADH + H+ (R07168, EC 1.5.1.54). Catalysed by methylenetetrahydrofolate reductase (NADH): Rvan_0018.
* 5,10-Methenyltetrahydrofolate => Folinic acid. Folinic acid <=> 5,10-Methenyltetrahydrofolate + H2O (R02300, EC 2.1.2.10). Catalysed by glycine cleavage system T protein (aminomethyltransferase): Rvan_0033.
* Folinic acid => 5,10-Methenyltetrahydrofolate. ATP + Folinic acid + H+ <=> ADP + Orthophosphate + 5,10-Methenyltetrahydrofolate (R02301, EC 6.3.3.2). Catalysed by 5-formyltetrahydrofolate cyclo-ligase: Rvan_1588.
* 5,10-Methenyltetrahydrofolate => Tetrahydrofolate. 5'-Phosphoribosylglycinamide + 5,10-Methenyltetrahydrofolate + H2O <=> 5'-Phosphoribosyl-N-formylglycinamide + Tetrahydrofolate (R04326, EC 2.1.2.2). Catalysed by phosphoribosylglycinamide formyltransferase 1: Rvan_1308.
* 10-Formyltetrahydrofolate => Tetrahydrofolate. 10-Formyltetrahydrofolate + H2O <=> Formate + Tetrahydrofolate (R00944, EC 3.5.1.10). Catalysed by formyltetrahydrofolate deformylase: Rvan_1273.
* 10-Formyltetrahydrofolate <=> Tetrahydrofolate. 10-Formyltetrahydrofolate + 5'-Phosphoribosylglycinamide <=> Tetrahydrofolate + 5'-Phosphoribosyl-N-formylglycinamide (R04325, EC 2.1.2.2). Catalysed by phosphoribosylglycinamide formyltransferase 1: Rvan_1308.
* 10-Formyltetrahydrofolate <=> Tetrahydrofolate. 10-Formyltetrahydrofolate + 1-(5'-Phosphoribosyl)-5-amino-4-imidazolecarboxamide <=> Tetrahydrofolate + 1-(5'-Phosphoribosyl)-5-formamido-4-imidazolecarboxamide (R04560, EC 2.1.2.3). Catalysed by phosphoribosylaminoimidazolecarboxamide formyltransferase / IMP cyclohydrolase: Rvan_1193.
* Folate => Tetrahydrofolate. Tetrahydrofolate + 2 NAD+ <=> Folate + 2 NADH + 2 H+ (R00937, EC 1.5.1.3). Catalysed by dihydrofolate reductase: Rvan_1009.
* Folate => Tetrahydrofolate. Tetrahydrofolate + 2 NADP+ <=> Folate + 2 NADPH + 2 H+ (R00940, EC 1.5.1.3). Catalysed by dihydrofolate reductase: Rvan_1009.
* Folate <=> Dihydrofolate. Dihydrofolate + NAD+ <=> Folate + NADH + H+ (R02235, EC 1.5.1.3). Catalysed by dihydrofolate reductase: Rvan_1009.
* Folate <=> Dihydrofolate. Dihydrofolate + NADP+ <=> Folate + NADPH + H+ (R02236, EC 1.5.1.3). Catalysed by dihydrofolate reductase: Rvan_1009.

[Other genes on the map]
* Rvan_0031: Glycine dehydrogenase (decarboxylating) [K00282; EC 1.4.4.2]
* Rvan_0030: glycine dehydrogenase subunit 2 [K00283; EC 1.4.4.2]
* Rvan_0653: dihydrolipoamide dehydrogenase [K00382; EC 1.8.1.4]
* Rvan_1330: dihydrolipoamide dehydrogenase [K00382; EC 1.8.1.4]
* Rvan_0032: glycine cleavage system H protein [K02437]

The pathway described above: One carbon pool by folate - Rhodomicrobium vannielii
KEGG pathway rva00670
Class: Metabolism > Metabolism of cofactors and vitamins

[Modules complete in this genome]
* Tetrahydrofolate biosynthesis, GTP => THF (M00126)
* Methionine degradation (M00035)
* Cysteine biosynthesis, homocysteine + serine => cysteine (M00338)
* Glycine cleavage system (M00621)
